One subsystem of EMBL GEMs Gordonia soli NBRC 108243, a genome-scale metabolic model of Gordonia soli NBRC 108243: 17 reactions and 16 genes.
The model file names no subsystems; reactions are grouped by the subsystem or pathway that their identifiers have in BiGG, VMH, KEGG or MetaCyc, so a group may be only a fragment of its pathway.

- H2O + (S)-3-Hydroxyisobutyryl-CoA → Coenzyme A + H+ + 3-Hydroxy-2-methylpropanoate in the cytosol. 3-hydroxyisobutyryl-CoA hydrolase (EC 3.1.2.4), encoded by WP_007618983.1.
- Nicotinamide adenine dinucleotide + 3-Hydroxy-2-methylpropanoate → H+ + Nicotinamide adenine dinucleotide - reduced + (S)-Methylmalonate semialdehyde in the cytosol. 3-hydroxyisobutyrate dehydrogenase (EC 1.1.1.35), encoded by WP_007619526.1.
- H+ + 2 Pyruvate → (S)-2-Acetolactate + CO2 in the cytosol. Acetolactate synthase (EC 2.2.1.6), encoded by WP_007616460.1 and WP_007616462.1.
- O2 + 2 Isobutyryl-CoA → 2 H2O + 2 2-Methylprop-2-enoyl-CoA in the cytosol. Acyl CoA dehydrogenase  isobutyryl CoA (EC 1.3.99.2), encoded by WP_007624350.1 or WP_007625501.1.
- (R)-2,3-Dihydroxy-3-methylbutanoate → 3-Methyl-2-oxobutanoate + H2O in the cytosol. Dihydroxy-acid dehydratase (2,3-dihydroxy-3-methylbutanoate) (EC 4.2.1.9), encoded by WP_007616468.1 or WP_007620854.1.
- 3-Methyl-2-oxobutanoate + Acetyl-CoA + H2O → 3-Carboxy-3-hydroxy-4-methylpentanoate + Coenzyme A + H+ in the cytosol. 2-isopropylmalate synthase (EC 2.3.3.13), encoded by WP_007617974.1.
- 2-Isopropylmaleate + H2O ⇌ 3-Carboxy-3-hydroxy-4-methylpentanoate in the cytosol. 2-isopropylmalate hydratase (EC 4.2.1.33), encoded by WP_007616430.1 and WP_007616431.1.
- 2-Oxoglutarate + L-Valine ⇌ 3-Methyl-2-oxobutanoate + L-Glutamate in the cytosol. Valine transaminase (EC 2.6.1.6), encoded by WP_007622644.1.
- 2-Oxoglutarate + L-Isoleucine ⇌ (S)-3-Methyl-2-oxopentanoate + L-Glutamate in the cytosol. Isoleucine transaminase (EC 2.6.1.42), encoded by WP_007622644.1.
- 2-Oxoglutarate + L-Leucine ⇌ 4-Methyl-2-oxopentanoate + L-Glutamate in the cytosol. Leucine transaminase (EC 2.6.1.67), encoded by WP_007622644.1.
- 3-Carboxy-2-hydroxy-4-methylpentanoate + Nicotinamide adenine dinucleotide → 3-Carboxy-4-methyl-2-oxopentanoate + H+ + Nicotinamide adenine dinucleotide - reduced in the cytosol. 3-isopropylmalate dehydrogenase (EC 1.1.1.85), encoded by WP_007616441.1.
- 3-Carboxy-4-methyl-2-oxopentanoate + H+ → 4-Methyl-2-oxopentanoate + CO2 in the cytosol. 2-Oxo-4-methyl-3-carboxypentanoate decarboxylation (EC 1.1.1.85), spontaneous (no gene).
- 3-Carboxy-2-hydroxy-4-methylpentanoate ⇌ 2-Isopropylmaleate + H2O in the cytosol. 3-isopropylmalate dehydratase (EC 4.2.1.33), encoded by WP_007616430.1 and WP_007616431.1.
- L-Threonine → 2-Oxobutanoate + Ammonium in the cytosol. L-threonine deaminase (EC 4.3.1.19), encoded by WP_007624488.1 or WP_040511106.1.
- 2-Oxobutanoate + H+ + Pyruvate → (S)-2-Aceto-2-hydroxybutanoate + CO2 in the cytosol. 2-aceto-2-hydroxybutanoate synthase (EC 2.2.1.6), no gene assigned.
- (S)-2-Aceto-2-hydroxybutanoate + H+ + Nicotinamide adenine dinucleotide phosphate - reduced ⇌ (R)-2,3-Dihydroxy-3-methylpentanoate + Nicotinamide adenine dinucleotide phosphate in the cytosol. Ketol-acid reductoisomerase (2-Acetolactate) (EC 1.1.1.86), encoded by WP_007616458.1.
- (R)-2,3-Dihydroxy-3-methylpentanoate → (S)-3-Methyl-2-oxopentanoate + H2O in the cytosol. Dihydroxy-acid dehydratase (2,3-dihydroxy-3-methylpentanoate) (EC 4.2.1.9), encoded by WP_007616468.1.

Subsystem: Valine, leucine, and isoleucine metabolism